Organism: Oryza sativa ssp. indica
Source: MapMan bin assignment (PLAZA 5.0)

Topoisomerase-VI complex (6):
OsR498G0202967700.01, OsR498G0202969700.01, OsR498G0307058500.01, OsR498G0613282100.01, OsR498G0713601900.01, OsR498G0815225400.01

Accessory protein (1):
OsR498G0408220300.01

Accessory protein (1):
OsR498G0816595900.01

Accessory protein (1):
OsR498G0305085400.01

Accessory protein (1):
OsR498G1220799900.01

MapMan bin: Cell cycle organisation > mitosis and meiosis > meiotic recombination > meiotic double strand break initiation
Identifier: 13.3.5.2
Parent bin: Cell cycle organisation > mitosis and meiosis > meiotic recombination
Child terms with annotated genes: Cell cycle organisation > mitosis and meiosis > meiotic recombination > meiotic double strand break initiation > meiotic topoisomerase-VI complex (6); Cell cycle organisation > mitosis and meiosis > meiotic recombination > meiotic double strand break initiation > accessory protein (PRD1/MEI1) (1); Cell cycle organisation > mitosis and meiosis > meiotic recombination > meiotic double strand break initiation > accessory protein (PRD2/MEI4) (1); Cell cycle organisation > mitosis and meiosis > meiotic recombination > meiotic double strand break initiation > accessory protein (PRD3/PAIR1) (1); Cell cycle organisation > mitosis and meiosis > meiotic recombination > meiotic double strand break initiation > accessory protein (DFO) (1)
